Organism: Meira miltonrushii. Proteins placed by automatic annotation (unreviewed entries).

Sub-pathway: (S)-allantoin from urate
Step 1 of 3: factor independent urate hydroxylase (EC 1.7.3.3). Genes: FA14DRAFT_161417 (A0A316VDZ9)
  urate + O2 + H2O = 5-hydroxyisourate + H2O2 [RHEA:21368]

Pathway: urate degradation (purine metabolism) in Meira miltonrushii.
